FMN biosynthesis in Natronorubrum thiooxidans

Class: Cofactor biosynthesis. Proteins placed by automatic annotation (unreviewed entries).

Sub-pathway: FMN from riboflavin (CTP route)
Step 1 of 1: CTP-dependent riboflavin kinase (EC 2.7.1.161). Genes: ribK (SAMN05421752_101393, A0A1N7CJ99)
  riboflavin + CTP = CDP + FMN + H(+) [RHEA:25021]
